L-proline degradation into L-glutamate in Caballeronia glebae

Class: Amino-acid degradation. Proteins placed by automatic annotation (unreviewed entries).

Sub-pathway: L-glutamate from L-proline
Step 2 of 2: L-glutamate gamma-semialdehyde dehydrogenase (EC 1.2.1.88); proline dehydrogenase (EC 1.5.5.2). Genes: AWB82_01608 (A0A158A479)
  L-glutamate 5-semialdehyde + NAD(+) + H2O = L-glutamate + NADH + 2 H(+) [RHEA:30235]
  L-proline + a quinone = (S)-1-pyrroline-5-carboxylate + a quinol + H(+) [RHEA:23784]
